# Carbohydrate metabolism > sorbitol metabolism

Organism: Arabidopsis thaliana
Source: MapMan bin assignment (Mercator4 X4, Ensembl Plants 39)

Carbohydrate metabolism > sorbitol metabolism > sorbitol dehydrogenase (1):
- AT5G51970 (GroES-like zinc-binding alcohol dehydrogenase family protein)

Identifier: 3.5
Parent bin: Carbohydrate metabolism
Child terms with annotated genes: Carbohydrate metabolism > sorbitol metabolism > sorbitol dehydrogenase (1)
